Pathway: Terpenoid backbone biosynthesis - Acinetobacter calcoaceticus
KEGG pathway acal00900
Organism: Acinetobacter calcoaceticus (Prokaryotes > Bacteria > other Gammaproteobacteria > Acinetobacter)
Derived from the reference map by orthology, which does not show that the pathway is active here.
Class: Metabolism > Metabolism of terpenoids and polyketides

[C5 isoprenoid biosynthesis, non-mevalonate pathway (module M00096, partly present)]
(1) D-Glyceraldehyde 3-phosphate + Pyruvate <=> 1-Deoxy-D-xylulose 5-phosphate. Pyruvate + D-Glyceraldehyde 3-phosphate <=> 1-Deoxy-D-xylulose 5-phosphate + CO2 (R05636, EC 2.2.1.7). Catalysed by 1-deoxy-D-xylulose-5-phosphate synthase: BUM88_17515.
(2) 1-Deoxy-D-xylulose 5-phosphate => 2-C-Methyl-D-erythritol 4-phosphate. 2-C-Methyl-D-erythritol 4-phosphate + NADP+ <=> 1-Deoxy-D-xylulose 5-phosphate + NADPH + H+ (R05688, EC 1.1.1.267). Catalysed by 1-deoxy-D-xylulose-5-phosphate reductoisomerase: BUM88_11285.
(3) 2-C-Methyl-D-erythritol 4-phosphate => 4-(Cytidine 5'-diphospho)-2-C-methyl-D-erythritol. 2-C-Methyl-D-erythritol 4-phosphate + CTP <=> 4-(Cytidine 5'-diphospho)-2-C-methyl-D-erythritol + Diphosphate (R05633, EC 2.7.7.60). Catalysed by 2-C-methyl-D-erythritol 4-phosphate cytidylyltransferase: BUM88_10845.
(4) 4-(Cytidine 5'-diphospho)-2-C-methyl-D-erythritol => 2-Phospho-4-(cytidine 5'-diphospho)-2-C-methyl-D-erythritol. 4-(Cytidine 5'-diphospho)-2-C-methyl-D-erythritol + ATP <=> 2-Phospho-4-(cytidine 5'-diphospho)-2-C-methyl-D-erythritol + ADP (R05634, EC 2.7.1.148). Catalysed by 4-diphosphocytidyl-2-C-methyl-D-erythritol kinase: BUM88_03965.
(5) 2-Phospho-4-(cytidine 5'-diphospho)-2-C-methyl-D-erythritol => 2-C-Methyl-D-erythritol 2,4-cyclodiphosphate. 2-Phospho-4-(cytidine 5'-diphospho)-2-C-methyl-D-erythritol <=> 2-C-Methyl-D-erythritol 2,4-cyclodiphosphate + CMP (R05637, EC 4.6.1.12). Catalysed by 2-C-methyl-D-erythritol 2,4-cyclodiphosphate synthase: BUM88_11345.
(6) 2-C-Methyl-D-erythritol 2,4-cyclodiphosphate => 1-Hydroxy-2-methyl-2-butenyl 4-diphosphate. 2-C-Methyl-D-erythritol 2,4-cyclodiphosphate + 2 Reduced ferredoxin <=> 1-Hydroxy-2-methyl-2-butenyl 4-diphosphate + H2O + 2 Oxidized ferredoxin (R08689, EC 1.17.7.1). Catalysed by (E)-4-hydroxy-3-methylbut-2-enyl-diphosphate synthase: BUM88_02475. Alternatively: 1-Hydroxy-2-methyl-2-butenyl 4-diphosphate + H2O + Oxidized flavodoxin <=> 2-C-Methyl-D-erythritol 2,4-cyclodiphosphate + Reduced flavodoxin (R10859, EC 1.17.7.3). Catalysed by (E)-4-hydroxy-3-methylbut-2-enyl-diphosphate synthase: BUM88_02475.
(7) 1-Hydroxy-2-methyl-2-butenyl 4-diphosphate => Isopentenyl diphosphate. 1-Hydroxy-2-methyl-2-butenyl 4-diphosphate + 2 Reduced ferredoxin + 2 H+ <=> Isopentenyl diphosphate + 2 Oxidized ferredoxin + H2O (R05884, EC 1.17.7.4). Catalysed by 4-hydroxy-3-methylbut-2-en-1-yl diphosphate reductase: BUM88_17860.
(8) Isopentenyl diphosphate <=> Dimethylallyl diphosphate. Reaction R01123. No gene is listed for this step.

[C10-C20 isoprenoid biosynthesis, bacteria (module M00364, partly present)]
(1) Dimethylallyl diphosphate + Isopentenyl diphosphate => Geranyl diphosphate. Dimethylallyl diphosphate + Isopentenyl diphosphate <=> Diphosphate + Geranyl diphosphate (R01658, EC 2.5.1.1). Catalysed by farnesyl diphosphate synthase: BUM88_15880.
(2) Geranyl diphosphate + Isopentenyl diphosphate => trans,trans-Farnesyl diphosphate. Geranyl diphosphate + Isopentenyl diphosphate <=> Diphosphate + trans,trans-Farnesyl diphosphate (R02003, EC 2.5.1.10). Catalysed by farnesyl diphosphate synthase: BUM88_15880.
(3) trans,trans-Farnesyl diphosphate + Isopentenyl diphosphate => Geranylgeranyl diphosphate. Reaction R02061. No gene is listed for this step.

[Further reactions]
* Acetyl-CoA <=> Acetoacetyl-CoA. 2 Acetyl-CoA <=> CoA + Acetoacetyl-CoA (R00238, EC 2.3.1.9). Catalysed by acetyl-CoA C-acetyltransferase: BUM88_09315, BUM88_11690, BUM88_16370, BUM88_16415.
* 1-Hydroxy-2-methyl-2-butenyl 4-diphosphate => Dimethylallyl diphosphate. Dimethylallyl diphosphate + 2 Oxidized ferredoxin + H2O <=> 1-Hydroxy-2-methyl-2-butenyl 4-diphosphate + 2 Reduced ferredoxin + 2 H+ (R08210, EC 1.17.7.4). Catalysed by 4-hydroxy-3-methylbut-2-en-1-yl diphosphate reductase: BUM88_17860.
* trans,trans-Farnesyl diphosphate => di-trans,poly-cis-Undecaprenyl diphosphate. trans,trans-Farnesyl diphosphate + 8 Isopentenyl diphosphate <=> di-trans,poly-cis-Undecaprenyl diphosphate + 8 Diphosphate (R06447, EC 2.5.1.31). Catalysed by undecaprenyl diphosphate synthase: BUM88_11295.
* trans,trans-Farnesyl diphosphate => all-trans-Octaprenyl diphosphate. trans,trans-Farnesyl diphosphate + 5 Isopentenyl diphosphate <=> all-trans-Octaprenyl diphosphate + 5 Diphosphate (R09248, EC 2.5.1.90). Catalysed by octaprenyl-diphosphate synthase: BUM88_15735.
